A KEGG organism pathway
Organism: Caldimonas thermodepolymerans (Prokaryotes > Bacteria > Betaproteobacteria > Caldimonas)
Genes are placed on KEGG's reference pathway by orthology. The organism may not use every step.

## Reaction sequence 1 (genes listed for only part of it)
1) D-Glucose 1-phosphate => ADP-glucose. Reaction R00948. No gene is listed for this step.
2) ADP-glucose => Amylose. Reaction R02421. No gene is listed for this step.
3) Amylose <=> Starch (R02110, EC 2.4.1.18). Catalysed by 1,4-alpha-glucan branching enzyme: glgB (IS481_08990).
4) Starch => Maltodextrin. Starch + n H2O <=> (n+1) Maltodextrin (R11261, EC 3.2.1.68). Catalysed by isoamylase: glgX (IS481_08970), glgX (IS481_09035).
5) Maltodextrin <=> 1-alpha-D-[(1->4)-alpha-D-Glucosyl](n-1)-alpha-D-glucopyranoside. Reaction R01824. No gene is listed for this step.
6) 1-alpha-D-[(1->4)-alpha-D-Glucosyl](n-1)-alpha-D-glucopyranoside => alpha,alpha-Trehalose. 1-alpha-D-[(1->4)-alpha-D-Glucosyl](n-1)-alpha-D-glucopyranoside + H2O <=> alpha,alpha-Trehalose + Maltodextrin (R11256, EC 3.2.1.141). Catalysed by maltooligosyltrehalose trehalohydrolase: treZ (IS481_09040).

## Further reactions
  D-Glucose 1-phosphate => UDP-glucose. UTP + D-Glucose 1-phosphate <=> Diphosphate + UDP-glucose (R00289, EC 2.7.7.9). Catalysed by UTP--glucose-1-phosphate uridylyltransferase: galU (IS481_05715).
  Starch => D-Glucose 1-phosphate. Starch + Orthophosphate <=> Amylose + D-Glucose 1-phosphate (R02111, EC 2.4.1.1). Catalysed by 4-alpha-glucanotransferase: IS481_09045.
  D-Glucose => D-Glucose 6-phosphate. ATP + D-Glucose <=> ADP + D-Glucose 6-phosphate (R00299, EC 2.7.1.2). Catalysed by glucokinase: IS481_01095.
  D-Glucose 6-phosphate <=> D-Fructose 6-phosphate (R00771, EC 5.3.1.9). Catalysed by glucose-6-phosphate isomerase: pgi (IS481_03595).
  UDP-glucose + D-Glucose 6-phosphate => alpha,alpha'-Trehalose 6-phosphate. UDP-glucose + alpha-D-Glucose 6-phosphate <=> UDP + alpha,alpha'-Trehalose 6-phosphate (R02737, EC 2.4.1.15). Catalysed by trehalose 6-phosphate synthase: otsA (IS481_18040).
  alpha,alpha'-Trehalose 6-phosphate => alpha,alpha-Trehalose. alpha,alpha'-Trehalose 6-phosphate + H2O <=> alpha,alpha-Trehalose + Orthophosphate (R02778, EC 3.1.3.12). Catalysed by trehalose 6-phosphate phosphatase: otsB (IS481_18030).
  alpha-Maltose 1-phosphate => Amylose. alpha-Maltose 1-phosphate + Amylose(n) <=> Orthophosphate + Amylose(n+2) (R09994, EC 2.4.99.16). Catalysed by starch synthase (maltosyl-transferring): IS481_08985.
  Cellobiose => D-Glucose. Cellobiose + H2O <=> 2 D-Glucose (R00306, EC 3.2.1.21). Catalysed by beta-glucosidase: IS481_00935.
  Cellodextrin => Cellobiose + D-Glucose. Cellodextrin + (n-2) H2O <=> (n-2) D-Glucose + Cellobiose (R02887, EC 3.2.1.21). Catalysed by beta-glucosidase: IS481_00935.
  Starch <=> Dextrin + Maltose (R02112, EC 3.2.1.1). Catalysed by maltose alpha-D-glucosyltransferase / alpha-amylase: treS (IS481_08980).
  Maltose <=> alpha,alpha-Trehalose (R01557, EC 5.4.99.16). Catalysed by maltose alpha-D-glucosyltransferase / alpha-amylase: treS.
  Maltose => D-Glucose + Amylose. Amylose + n D-Glucose <=> n Maltose (R05196, EC 2.4.1.25). Catalysed by 4-alpha-glucanotransferase: IS481_09045.
  Maltodextrin => Maltose. Maltodextrin + H2O <=> Maltose (R11262, EC 3.2.1.1). Catalysed by maltose alpha-D-glucosyltransferase / alpha-amylase: treS.
  D-Fructose => D-Fructose 6-phosphate. ATP + D-Fructose <=> ADP + D-Fructose 6-phosphate (R00760, EC 2.7.1.4). Catalysed by fructokinase: IS481_10150.
  beta-D-Glucoside => D-Glucose. beta-D-Glucoside + H2O <=> D-Glucose + ROH (R03527, EC 3.2.1.21). Catalysed by beta-glucosidase: IS481_00935.

Name of this pathway: Starch and sucrose metabolism - Caldimonas thermodepolymerans
KEGG pathway sthm00500
Class: Metabolism > Carbohydrate metabolism
